LPS lipid A biosynthesis in Flavobacterium humi

Class: Bacterial outer membrane biogenesis. Proteins placed by automatic annotation (unreviewed entries).

Member: UDP-3-O-(3-hydroxymyristoyl)glucosamine N-acyltransferase (EC 2.3.1.191). Genes: lpxD (E4635_01430, A0A4Z0LCK6)
  a UDP-3-O-[(3R)-3-hydroxyacyl]-alpha-D-glucosamine + a (3R)-hydroxyacyl-[ACP] = a UDP-2-N,3-O-bis[(3R)-3-hydroxyacyl]-alpha-D-glucosamine + holo-[ACP] + H(+) [RHEA:53836]
